Peroxisome - Cytobacillus sp. BC1816
KEGG pathway cyx04146
Organism: Cytobacillus sp. BC1816 (Prokaryotes > Bacteria > Bacilli > Cytobacillus)
The steps and any description are KEGG's general ones. This genome's genes are matched to them by orthology.
Only part of this genome's gene assignments is listed here.
Class: Cellular Processes > Transport and catabolism

## Genes
* icd (ACR42H_21775): isocitrate dehydrogenase [K00031; EC 1.1.1.42]
* ACR42H_20530: superoxide dismutase [K04564; EC 1.15.1.1]
